Aromatic amino acid biosynthesis in Methylovirgula ligni BW863

Genome GCF_004135935.1 (Alphaproteobacteria); 17 of 23 orthologous groups present.

- AroG2, 3-deoxy-D-arabino-heptulosonate 7-phosphate (DAHP) synthase (COG3200; EC 2.5.1.54): CWB41_RS00770 (WP_115835868.1, 461 aa)
  D-erythrose 4-phosphate + phosphoenolpyruvate + H2O = 7-phospho-2-dehydro-3-deoxy-D-arabino-heptonate + phosphate
- AroB, 3-dehydroquinate synthetase (COG0337; EC 4.2.3.4): CWB41_RS05800 (WP_115835158.1, 586 aa)
  7-phospho-2-dehydro-3-deoxy-D-arabino-heptonate = 3-dehydroquinate + phosphate
- AroQ, 3-dehydroquinate dehydratase (COG0757; EC 4.2.1.10): CWB41_RS13595 (WP_115837954.1, 148 aa)
  3-dehydroquinate = 3-dehydroshikimate + H2O
- AroE, Shikimate 5-dehydrogenase (COG0169; EC 1.1.1.25): CWB41_RS05090 (WP_115835280.1, 279 aa)
  shikimate + NADP(+) = 3-dehydroshikimate + NADPH + H(+)
- AroK, Shikimate kinase (COG0703; EC 2.7.1.71): CWB41_RS05800 (WP_115835158.1, 586 aa)
  shikimate + ATP = 3-phosphoshikimate + ADP + H(+)
- AroA, 5-enolpyruvylshikimate-3-phosphate synthase (COG0128; EC 2.5.1.19): CWB41_RS08885 (WP_245411314.1, 448 aa)
  3-phosphoshikimate + phosphoenolpyruvate = 5-O-(1-carboxyvinyl)-3-phosphoshikimate + phosphate
- AroC, Chorismate synthase (COG0082; EC 4.2.3.5): CWB41_RS15295 (WP_115836130.1, 356 aa)
  5-O-(1-carboxyvinyl)-3-phosphoshikimate = chorismate + phosphate
- PheA, Chorismate mutase (COG1605; EC 5.4.99.5): CWB41_RS07585 (WP_115835460.1, 279 aa)
  chorismate = prephenate
- PheA2, Prephenate dehydratase (COG0077; EC 4.2.1.51): CWB41_RS00185 (WP_115836372.1, 287 aa)
  prephenate + H(+) = 3-phenylpyruvate + CO2 + H2O
- TyrA, Prephenate dehydrogenase (COG0287; EC 1.3.1.12): CWB41_RS07575 (WP_115834851.1, 317 aa)
  prephenate + NAD(+) = 3-(4-hydroxyphenyl)pyruvate + CO2 + NADH
- TrpE, Anthranilate/para-aminobenzoate synthases component I (COG0147): CWB41_RS00655 (WP_115836359.1, 465 aa), CWB41_RS14365 (WP_115836287.1, 505 aa)
- PabA, Anthranilate/para-aminobenzoate synthase component II (glutamine amidotransferase) (COG0512): CWB41_RS00650 (WP_115835890.1, 201 aa), CWB41_RS14375 (WP_115836285.1, 199 aa)
- TrpD, Anthranilate phosphoribosyltransferase glycosyltransferase domain (COG0547; EC 2.4.2.18): CWB41_RS14385 (WP_115836284.1, 342 aa)
  N-(5-phospho-beta-D-ribosyl)anthranilate + diphosphate = 5-phospho-alpha-D-ribose 1-diphosphate + anthranilate
- TrpF, Phosphoribosylanthranilate isomerase (COG0135; EC 5.3.1.24): CWB41_RS08925 (WP_115837144.1, 223 aa)
  N-(5-phospho-beta-D-ribosyl)anthranilate = 1-(2-carboxyphenylamino)-1-deoxy-D-ribulose 5-phosphate
- TrpC, Indole-3-glycerol phosphate synthase (COG0134; EC 4.1.1.48): CWB41_RS12905 (WP_165204333.1, 273 aa), CWB41_RS14390 (WP_115836283.1, 277 aa)
  1-(2-carboxyphenylamino)-1-deoxy-D-ribulose 5-phosphate + H(+) = (1S,2R)-1-C-(indol-3-yl)glycerol 3-phosphate + CO2 + H2O
- TrpA, Tryptophan synthase alpha chain (COG0159; EC 4.2.1.20): CWB41_RS08935 (WP_115837035.1, 278 aa)
  (1S,2R)-1-C-(indol-3-yl)glycerol 3-phosphate + L-serine = D-glyceraldehyde 3-phosphate + L-tryptophan + H2O
- TrpB, Tryptophan synthase beta chain (COG0133; EC 4.2.1.20): CWB41_RS08930 (WP_115837036.1, 403 aa)
  (1S,2R)-1-C-(indol-3-yl)glycerol 3-phosphate + L-serine = D-glyceraldehyde 3-phosphate + L-tryptophan + H2O
Not found in this genome: AroGA (COG2876), AroG1 (COG0722), AroD (COG0710), AroK2 (COG1685), AroH (COG4401), TrpB2 (COG1350)
